Peribacillus sp. JNUCC41 JNUCC-41

Carbohydrate-active enzymes of this genome, by CAZy family (locus or protein name [GenBank protein]).
Taxonomy ID: 2778370
Lineage: cellular organisms; Bacteria; Bacillati; Bacillota; Bacilli; Caryophanales; Bacillaceae; Peribacillus; unclassified Peribacillus
Glycoside Hydrolases (GH) in 28 proteins; GlycosylTransferases (GT) in 37 proteins; Carbohydrate Esterases (CE) in 10 proteins; Carbohydrate-Binding Modules (CBM) in 27 proteins

GH1 (1): JNUCC41_15470 [QOS88245.1]
GH3 (2): JNUCC41_20600 [QOS89145.1]; JNUCC41_06375 (NagZ) [QOS92619.1]
GH4 (2): JNUCC41_17525 [QOS88624.1]; JNUCC41_24350 [QOS89809.1]
GH8 (1): JNUCC41_05560 [QOS91215.1]
GH13 (5): JNUCC41_14885 [QOS88139.1]; JNUCC41_18940 (TreC) [QOS88860.1]; JNUCC41_14880 [QOS88138.1]; JNUCC41_08750 [QOS91766.1]; JNUCC41_07105 [QOS91471.1]
GH14+CBM20 (1): JNUCC41_22055 [QOS92853.1]
GH15 (1): JNUCC41_22495 [QOS89477.1]
GH23 (2): JNUCC41_15135 [QOS92740.1]; JNUCC41_21570 [QOS92844.1]
GH25+CBM50 (1): JNUCC41_18160 [QOS88730.1]
GH73 (2): JNUCC41_19030 (fragment) [QOS88874.1]; JNUCC41_05505 [QOS91204.1]
GH170 (2): JNUCC41_20595 [QOS89144.1]; JNUCC41_24340 [QOS89808.1]
GH171 (1): JNUCC41_20605 [QOS92828.1]
GT1 (1): JNUCC41_04460 [QOS91021.1]
GT2 (5): JNUCC41_13500 [QOS87884.1]; JNUCC41_23160 [QOS89599.1]; JNUCC41_07755 [QOS91590.1]; JNUCC41_04675 [QOS91054.1]; JNUCC41_23180 (fragment) [QOS89602.1]
GT4 (14): JNUCC41_05950 [QOS91284.1]; JNUCC41_13075 [QOS92473.1]; JNUCC41_22370 (fragment) [QOS89455.1]; JNUCC41_07715 [QOS91582.1]; JNUCC41_23165 [QOS89600.1]; JNUCC41_04760 [QOS91071.1]; JNUCC41_00420 [QOS90285.1]; JNUCC41_22395 [QOS89460.1]; JNUCC41_00405 [QOS90283.1]; JNUCC41_05470 [QOS91197.1]; JNUCC41_07735 [QOS91586.1]; JNUCC41_24935 (BshA) [QOS89916.1]; JNUCC41_13085 [QOS92475.1]; JNUCC41_22350 (fragment) [QOS89451.1]
GT5 (1): JNUCC41_22475 (GlgA) [QOS89474.1]
GT26 (1): JNUCC41_07720 [QOS91583.1]
GT27 (1): JNUCC41_23155 [QOS89598.1]
GT28 (2): JNUCC41_23780 [QOS89707.1]; JNUCC41_05670 [QOS91235.1]
GT51 (6): JNUCC41_14295 [QOS88030.1]; JNUCC41_01640 [QOS90512.1]; JNUCC41_10700 [QOS92067.1]; JNUCC41_24795 [QOS89888.1]; JNUCC41_08265 [QOS91684.1]; JNUCC41_06710 [QOS91399.1]
GT119 (5): JNUCC41_07070 (RodA) [QOS91466.1]; JNUCC41_16525 (SpovE) [QOS88437.1]; JNUCC41_15795 [QOS92755.1]; JNUCC41_04805 [QOS91080.1]; JNUCC41_13845 [QOS87948.1]
GTnc+GTnc (1): JNUCC41_06485 [QOS91357.1]
CE4 (8): JNUCC41_17235 [QOS88571.1]; JNUCC41_26520 [QOS90205.1]; JNUCC41_19095 [QOS92800.1]; JNUCC41_05765 [QOS91252.1]; JNUCC41_09875 (PdaB) [QOS91945.1]; JNUCC41_12060 (PdaA) [QOS92305.1]; JNUCC41_02830 [QOS90731.1]; JNUCC41_23700 [QOS89692.1]
CE9 (1): JNUCC41_10195 (NagA) [QOS91995.1]
CE14 (1): JNUCC41_24940 (Bshb1) [QOS89917.1]
CBM34+GH13 (1): JNUCC41_14870 [QOS88137.1]
CBM48+GH13 (1): JNUCC41_22205 (PulA) [QOS89427.1]
CBM50 (11): JNUCC41_17625 [QOS88643.1]; JNUCC41_19005 [QOS88870.1]; JNUCC41_00705 (SafA) [QOS90337.1]; JNUCC41_11800 [QOS92258.1]; JNUCC41_23655 [QOS92884.1]; JNUCC41_22820 [QOS89537.1]; JNUCC41_08825 [QOS91780.1]; JNUCC41_00875 (SpoviD) [QOS90368.1]; JNUCC41_26545 [QOS90210.1]; JNUCC41_25215 [QOS89969.1]; JNUCC41_03245 [QOS90805.1]
CBM50+CBM50 (5): JNUCC41_18210 [QOS88740.1]; JNUCC41_23425 [QOS89647.1]; JNUCC41_02265 [QOS90631.1]; JNUCC41_06480 [QOS91356.1]; JNUCC41_17820 [QOS92779.1]
CBM50+CBM50+CBM50 (2): JNUCC41_13595 [QOS87903.1]; JNUCC41_07775 [QOS91594.1]
CBM50+CBM50+CBM50+GH18 (1): JNUCC41_05360 [QOS91177.1]
CBM50+CBM50+GH18 (3): JNUCC41_06600 [QOS91377.1]; JNUCC41_23215 [QOS89608.1]; JNUCC41_04350 [QOS91004.1]
CBMnc+GH13 (1): JNUCC41_22490 (GlgB) [QOS89476.1]